Organism: Zea mays

Ligands in cell-cell communication lists:
A0A3L6FVI4: listed by PlantPhoneDB; from orthologs
B6TJ72: listed by PlantPhoneDB; from orthologs

Receptor: A0A1D6LMB7